Pathway: Mismatch repair - Paenibacillus thiaminolyticus
KEGG pathway pthi03430
Organism: Paenibacillus thiaminolyticus (Prokaryotes > Bacteria > Bacilli > Paenibacillus)
Projected from a reference pathway through KEGG orthologs, so not all of it need apply to this organism.
Only part of this genome's gene assignments is listed here.
Class: Genetic Information Processing > Replication and repair

## Genes
ligA (NDS46_26885): NAD-dependent DNA ligase LigA [K01972; EC 6.5.1.2]
NDS46_15240: DNA polymerase III subunit alpha [K02337; EC 2.7.7.7]
NDS46_21460: DNA polymerase III subunit alpha [K02337; EC 2.7.7.7]
dnaN (NDS46_00010): DNA polymerase III subunit beta [K02338; EC 2.7.7.7]
holA (NDS46_08955): DNA polymerase III subunit delta [K02340; EC 2.7.7.7]
holB (NDS46_00095): DNA polymerase III subunit delta' [K02341; EC 2.7.7.7]
dnaX (NDS46_00805): DNA polymerase III subunit gamma/tau [K02343; EC 2.7.7.7]
ssb (NDS46_29540): single-strand DNA-binding protein [K03111]
ssb (NDS46_29980): single-strand DNA-binding protein [K03111]
mutS (NDS46_17300): DNA mismatch repair protein MutS [K03555]
mutL (NDS46_17295): DNA mismatch repair protein MutL [K03572]
xseA (NDS46_18395): exodeoxyribonuclease VII large subunit [K03601; EC 3.1.11.6]
xseB (NDS46_18390): exodeoxyribonuclease VII small subunit [K03602; EC 3.1.11.6]
NDS46_01780: ATP-dependent helicase [K03657; EC 5.6.2.4]
NDS46_02935: AAA family ATPase [K03657; EC 5.6.2.4]
NDS46_19250: UvrD-helicase domain-containing protein [K03657; EC 5.6.2.4]
pcrA (NDS46_26890): DNA helicase PcrA [K03657; EC 5.6.2.4]
NDS46_10900: PolC-type DNA polymerase III [K03763; EC 2.7.7.7]
NDS46_02945: DNA adenine methylase [K06223; EC 2.1.1.72]
recJ (NDS46_08000): single-stranded-DNA-specific exonuclease [K07462; EC 3.1.-.-]
